Organism: Ceratophyllum demersum
Source: MapMan bin assignment (PLAZA 5.0)

Genes assigned to this bin (3):
- CDE04G0177
- CDE06G1587
- CDE07G1867

MapMan bin: Nutrient uptake > sulfur assimilation > sulfate assimilation > adenosine phosphosulfate kinase (APK)
Identifier: 25.2.1.2
Parent bin: Nutrient uptake > sulfur assimilation > sulfate assimilation
